Photosynthesis > photophosphorylation > photosystem II > photosynthetic acclimation > regulatory phosphorylation > protein kinase (STN8)
Olea europaea, MapMan bin assignment (PLAZA 5.0)

Identifier: 1.1.1.5.1.2
Parent bin: Photosynthesis > photophosphorylation > photosystem II > photosynthetic acclimation > regulatory phosphorylation

Genes assigned to this bin (1):
- Oeu038183.1
